WIP5 targets
Arabidopsis thaliana, PlantRegMap

Transcription factor gene: AT1G51220
Family: C2H2
Product: WIP domain protein 5
Method: promoter motif matches that lie in conserved elements or pass the FunTFBS conservation filter

Targets with a functional binding site (FunTFBS) (9):
AT1G03240, AT3G45050, PLA-I{gamma}1, AT2G33796, AT2G03630, RAB11c, PHI-1, AT3G14120, AT5G49390

Targets with a motif in a conserved element (115):
AT3G47836, AT1G47485, SUS2, POK, ATMG00020, AT1G30890, AT5G42092, FDM2, ATWHY2, SUMO1, AT1G49015, AT1G03022, AT2G45250, AT5G46390, AT1G08410, AT4G01995, EBS, AT1G52680, AT5G15260, LCR41, AT1G50920, LCR18, AT5G14210, AT5G38850, AT1G09935,
RPS28, AT5G39785, AT1G61690, AT3G03930, AT5G09345, MYB53, EICBP.B, AT4G19650, AT3G58530, AT4G16141, PEPKR1, BEH1, AT2G30730, AT2G45245, AT5G27470, PAG1, PBE1, AT3G49640, AT5G22140, RBL15, MYB87, APG5, AT4G16550, WIP3, RPN8A,
AT4G01990, ATMG00770, MIR835, AT1G80865, NF-YB10, DSPTP1, AT3G08570, AT4G19645, AT5G46380, AT3G13898, AT3G60670, KCS17, PEX11E, AT3G11690, PABN1, XTH21, AT3G26990, AT2G25830, AT4G24160, AT5G47890, AT1G63980, AT1G26218, AT1G43171, MEE34, AT3G27025,
LEA7, AT3G61080, ERF1-1, AT3G47370, CRL1, AT2G37880, TRM26, AT5G43120, AT2G43850, AT1G20870, AT4G09810, AT1G30880, AT5G09500, PRPL35, CCD1, AT1G24050, MEE20, Cpn60alpha2, AT3G52210, RCN1, AT3G50751, AT4G31830, RGF8, EXT3, MIR775,
AT1G10682, AT3G13030, atp1, AT3G60328, AT1G07120, AT2G40110, MYB68, IDD12, AT5G56365, AT1G06730, CYP96A2, AT1G60200, ATMG00030, MSP2, AT4G32510
